Pathway: Selenocompound metabolism - Pseudooceanicola algae
KEGG pathway palw00450
Organism: Pseudooceanicola algae (Prokaryotes > Bacteria > Alphaproteobacteria > Pseudooceanicola)
The steps and any description are KEGG's general ones. This genome's genes are matched to them by orthology.
Class: Metabolism > Metabolism of other amino acids

## Reactions
  L-Selenocysteine => L-Alanine + Hydrogen selenide. L-Selenocysteine + Reduced acceptor <=> Hydrogen selenide + L-Alanine + Acceptor (R03599, EC 4.4.1.16). Catalysed by cysteine desulfurase / selenocysteine lyase: sufS (PSAL_008640).
  Selenate => Adenylyl selenate. ATP + Selenate <=> Diphosphate + Adenylyl selenate (R04929, EC 2.7.7.4). Catalysed by sulfate adenylyltransferase: sat (PSAL_034030).
  L-Selenocystathionine => Selenohomocysteine. L-Selenocystathionine + H2O <=> Selenohomocysteine + Ammonia + Pyruvate (R04941, EC 4.4.1.13). Catalysed by cysteine-S-conjugate beta-lyase: patB (PSAL_029720).
  Selenohomocysteine => L-Selenomethionine. Selenohomocysteine + 5-Methyltetrahydropteroyltri-L-glutamate <=> L-Selenomethionine + Tetrahydropteroyltri-L-glutamate (R09365, EC 2.1.1.13). Catalysed by 5-methyltetrahydrofolate--homocysteine methyltransferase: PSAL_008100, metH_2 (PSAL_009000).
  L-Selenomethionine => Selenomethionyl-tRNA(Met). ATP + L-Selenomethionine + tRNA(Met) <=> AMP + Diphosphate + Selenomethionyl-tRNA(Met) (R04773, EC 6.1.1.10). Catalysed by methionyl-tRNA synthetase: metG (PSAL_013380).
  Selenite => Hydrogen selenide. Hydrogen selenide + 3 NADP+ + 3 H2O <=> Selenite + 3 NADPH + 5 H+ (R03596, EC 1.8.1.9). Catalysed by thioredoxin reductase (NADPH): trxB (PSAL_034040).
  Methylselenic acid => Methaneselenol. 2 NADPH + 2 H+ + Methylselenic acid <=> 2 NADP+ + 2 H2O + Methaneselenol (R09372, EC 1.8.1.9). Catalysed by thioredoxin reductase (NADPH): trxB.
